# Vesicle trafficking > exocytic trafficking > exocytosis regulation > Exocyst-associated SCD complex > component SCD1

Organism: Oryza sativa ssp. indica
Source: MapMan bin assignment (PLAZA 5.0)

Genes assigned to this bin (1):
- OsR498G0101383200.01

Identifier: 22.5.2.1.1
Parent bin: Vesicle trafficking > exocytic trafficking > exocytosis regulation > Exocyst-associated SCD complex
